L-serine biosynthesis in Bifidobacterium minimum

Class: Amino-acid biosynthesis. Proteins placed by automatic annotation (unreviewed entries).

Sub-pathway: L-serine from 3-phospho-D-glycerate
Step 2 of 3: phosphoserine transaminase (EC 2.6.1.52). Genes: serC (BMIN_0184, A0A087BMP2)
  O-phospho-L-serine + 2-oxoglutarate = 3-phosphooxypyruvate + L-glutamate [RHEA:14329]
  4-(phosphooxy)-L-threonine + 2-oxoglutarate = (R)-3-hydroxy-2-oxo-4-phosphooxybutanoate + L-glutamate [RHEA:16573]
Step 3 of 3: phosphoserine phosphatase (EC 3.1.3.3). Genes: BMIN_0353 (A0A087BN58)
  O-phospho-L-serine + H2O = L-serine + phosphate [RHEA:21208]
  O-phospho-D-serine + H2O = D-serine + phosphate [RHEA:24873]
